MapMan bin: Cell wall organisation > cellulose > cellulose synthase complex (CSC) > CSC assembly > regulatory protein (STELLO)
Species: Erigeron canadensis
Database: MapMan bin assignment (PLAZA 5.0)
Identifier: 21.1.1.2.1
Parent bin: Cell wall organisation > cellulose > cellulose synthase complex (CSC) > CSC assembly

Genes assigned to this bin (2):
- ECA247G3671
- ECA248G2213
